# Lipid metabolism > fatty acid biosynthesis > fatty acid desaturation > electron supply > cytochrome electron shuttle hemoprotein (Cyt-b5)

Organism: Zea mays
Source: MapMan bin assignment (PLAZA 5.0)

Genes assigned to this bin (10):
- LOC100216924 (uncharacterized LOC100216924)
- LOC100272754 (uncharacterized LOC100272754)
- LOC100381910 (uncharacterized LOC100381910)
- LOC100383035 (uncharacterized LOC100383035)
- LOC103625878 (cytochrome b5)
- LOC103627487 (cytochrome b5)
- LOC109943508 (cytochrome b5)
- LOC109943550 (cytochrome b5)
- Zm00001eb267040
- Zm00001eb362250

Identifier: 5.1.7.1.2
Parent bin: Lipid metabolism > fatty acid biosynthesis > fatty acid desaturation > electron supply
